L-isoleucine biosynthesis in Hypericibacter adhaerens

Class: Amino-acid biosynthesis. Proteins placed by automatic annotation (unreviewed entries).

Sub-pathway: 2-oxobutanoate from L-threonine
Step 1 of 1: L-serine ammonia-lyase (EC 4.3.1.17). Genes: FRZ61_17390 (A0A5J6MZS3)
  L-serine = pyruvate + NH4(+) [RHEA:19169]

Sub-pathway: 2-oxobutanoate from pyruvate
Step 1 of 3: (R)-citramalate synthase (EC 2.3.3.21). Genes: FRZ61_36250 (A0A5J6N8P7)
  pyruvate + acetyl-CoA + H2O = (3R)-citramalate + CoA + H(+) [RHEA:19045]

Sub-pathway: L-isoleucine from 2-oxobutanoate
Step 1 of 4: acetolactate synthase (EC 2.2.1.6). Genes: ilvH (FRZ61_12180, A0A5J6MVR3), FRZ61_12170 (A0A5J6MVZ1)
  2 pyruvate + H(+) = (2S)-2-acetolactate + CO2 [RHEA:25249]
Step 2 of 4: ketol-acid reductoisomerase (NADP(+)) (EC 1.1.1.86); ketol-acid reductoisomerase [NAD(P)(+)] (EC 1.1.1.383). Genes: ilvC (FRZ61_12190, A0A5J6MX72)
  (2R)-2,3-dihydroxy-3-methylbutanoate + NADP(+) = (2S)-2-acetolactate + NADPH + H(+) [RHEA:22068]
  (2R,3R)-2,3-dihydroxy-3-methylpentanoate + NADP(+) = (S)-2-ethyl-2-hydroxy-3-oxobutanoate + NADPH + H(+) [RHEA:13493]
Step 3 of 4: dihydroxy-acid dehydratase (EC 4.2.1.9). Genes: ilvD1 (FRZ61_39550, A0A5J6N3P1)
  (2R)-2,3-dihydroxy-3-methylbutanoate = 3-methyl-2-oxobutanoate + H2O [RHEA:24809]
  (2R,3R)-2,3-dihydroxy-3-methylpentanoate = (S)-3-methyl-2-oxopentanoate + H2O [RHEA:27694]
Step 3 of 4: dihydroxy-acid dehydratase (EC 4.2.1.9). Genes: ilvD (FRZ61_20300, A0A5J6MXQ0)
  (2R,3R)-2,3-dihydroxy-3-methylpentanoate = (S)-3-methyl-2-oxopentanoate + H2O [RHEA:27694]
  (2R)-2,3-dihydroxy-3-methylbutanoate = 3-methyl-2-oxobutanoate + H2O [RHEA:24809]
Step 4 of 4: branched-chain-amino-acid transaminase (EC 2.6.1.42). Genes: ilvE (FRZ61_09650, A0A5J6MV22)
  L-valine + 2-oxoglutarate = 3-methyl-2-oxobutanoate + L-glutamate [RHEA:24813]
  L-leucine + 2-oxoglutarate = 4-methyl-2-oxopentanoate + L-glutamate [RHEA:18321]
  L-isoleucine + 2-oxoglutarate = (S)-3-methyl-2-oxopentanoate + L-glutamate [RHEA:24801]
